A KEGG organism pathway
Organism: Solanum stenotomum (Eukaryotes > Plants > Eudicots > Nightshade family)
The steps and any description are KEGG's general ones. This genome's genes are matched to them by orthology.

## Interactions and regulation (reference wiring, genes placed by orthology)
* Key: -> activation, -| inhibition, => induced expression, =| repressed expression, --- binding, -+- dissociation, ..> indirect effect, -/- lost interaction, ... state change.
* 125872967 [ATR] phosphorylates 125844614 [FANCM] and 125853777 [FANCI]
* 125844614 [FANCM] --- 125876124 [APITD1]/125860881 [STRA13]
* 125863803 [WDR48] -| 125859849 [FANCL]
* 125864891 [TELO2] -> 125872967 [ATR]
* The complex of 125844614 [FANCM] + 125859849 [FANCL] + 125877717 [UBE2T] + 125876124 [APITD1]/125860881 [STRA13] ubiquitinates 125853777 [FANCI] and 125853255 [FANCD2]
* 125853255 [FANCD2] -> 125871595 [BRCA2]; 125852909 [FAN1]
* 125871595 [BRCA2] -> 125876413 [RAD51]
* 125852909 [FAN1] -> the complex of 125856538 [MLH1] + 125871300 [PMS2]
* the complex of 125847708 [BLM]/125876821 [BLM] + 125862157 [RMI1] + 125844549 [RMI2] + 125851369 [TOP3]/125866832 [TOP3] --- 125844614 [FANCM]; 125841599 [RFA1] group (125841599 [RFA1], 125857754 [RFA1], 125866824 [RFA1], 125864597 [RFA2], 125876278 [RFA2], 125864733 [RPA3], 125870999 [RPA3])
* 125865960 [BRIP1] --- 125871595 [BRCA2]
* 125865960 [BRIP1] -> the complex of 125856538 [MLH1] + 125871300 [PMS2]
* 125871595 [BRCA2] -> 125867529 [RAD51L2]

## Genes
* 125853734: DNA polymerase zeta catalytic subunit [K02350; EC 2.7.7.7]
* 125851369: DNA topoisomerase 3-beta isoform X1 [K03165; EC 5.6.2.1]
* 125866832: DNA topoisomerase 3-alpha isoform X1 [K03165; EC 5.6.2.1]
* 125868984: DNA polymerase eta isoform X1 [K03509; EC 2.7.7.7]
* 125841214: DNA polymerase kappa isoform X1 [K03511; EC 2.7.7.7]
* 125861316: DNA repair protein REV1 isoform X1 [K03515; EC 2.7.7.-]
* 125876413: DNA repair protein RAD51 homolog [K04482]
* 125872967: serine/threonine-protein kinase ATR [K06640; EC 2.7.11.1]
* 125841599: replication protein A 70 kDa DNA-binding subunit A [K07466]
* 125857754: replication protein A 70 kDa DNA-binding subunit B [K07466]
* 125866824: replication protein A 70 kDa DNA-binding subunit A [K07466]
* 125856538: DNA mismatch repair protein MLH1 isoform X1 [K08734]
* 125871595: protein BREAST CANCER SUSCEPTIBILITY 2 homolog B-like isoform X1 [K08775]
* 125853581: crossover junction endonuclease MUS81 [K08991; EC 3.1.22.-]
* 125859849: uncharacterized protein LOC125859849 [K10606; EC 2.3.2.27]
* 125864597: replication protein A 32 kDa subunit B [K10739]
* 125876278: replication protein A 32 kDa subunit A [K10739]
* 125864733: replication protein A 14 kDa subunit B-like [K10740]
* 125870999: replication protein A 14 kDa subunit B [K10740]
* 125842038: DNA repair endonuclease UVH1 [K10848; EC 3.1.-.-]
* 125860694: DNA excision repair protein ERCC-1 [K10849]
* 125871300: DNA mismatch repair protein PMS1 [K10858]
* 125867529: DNA repair protein RAD51 homolog 3 [K10870]
* 125856865: crossover junction endonuclease EME1B-like [K10882; EC 3.1.22.-]
* 125853255: uncharacterized protein LOC125853255 isoform X1 [K10891]
* 125853777: uncharacterized protein LOC125853777 isoform X1 [K10895]
* 125844614: DEAD-box ATP-dependent RNA helicase FANCM isoform X1 [K10896]
* 125847708: ATP-dependent DNA helicase Q-like 4A [K10901; EC 5.6.2.4]
* 125876821: ATP-dependent DNA helicase Q-like 3 [K10901; EC 5.6.2.4]
* 125862157: recQ-mediated genome instability protein 1 [K10990]
* 125864891: uncharacterized protein LOC125864891 isoform X1 [K11137]
* 125876124: protein MHF1 homolog [K11511]
* 125877717: uncharacterized protein LOC125877717 [K13960; EC 2.3.2.23]
* 125870881: structure-specific endonuclease subunit SLX1 [K15078; EC 3.6.1.-]
* 125872473: structure-specific endonuclease subunit slx1 [K15078; EC 3.6.1.-]
* 125860881: protein MHF2 homolog [K15360]
* 125863803: uncharacterized protein LOC125863803 [K15361]
* 125865960: uncharacterized protein LOC125865960 [K15362; EC 5.6.2.3]
* 125852909: fanconi-associated nuclease 1 homolog isoform X1 [K15363; EC 3.1.21.-, 3.1.4.1]
* 125844549: uncharacterized protein LOC125844549 [K15365]

The pathway described above: Fanconi anemia pathway - Solanum stenotomum
KEGG pathway sstn03460
Class: Genetic Information Processing > Replication and repair
